# Purine metabolism - Leisingera sp. NJS204
KEGG pathway lej00230
Organism: Leisingera sp. NJS204 (Prokaryotes > Bacteria > Alphaproteobacteria > Leisingera)
Genes are placed on KEGG's reference pathway by orthology. The organism may not use every step.
Class: Metabolism > Nucleotide metabolism

De novo purine biosynthesis, PRPP + glutamine => IMP (module M00048, complete in this genome):
1. 5-Phospho-alpha-D-ribose 1-diphosphate + L-Glutamine => 5-Phosphoribosylamine. 5-Phosphoribosylamine + Diphosphate + L-Glutamate <=> L-Glutamine + 5-Phospho-alpha-D-ribose 1-diphosphate + H2O (R01072, EC 2.4.2.14). Catalysed by amidophosphoribosyltransferase: ETW24_12525.
2. 5-Phosphoribosylamine => 5'-Phosphoribosylglycinamide. ATP + 5-Phosphoribosylamine + Glycine <=> ADP + Orthophosphate + 5'-Phosphoribosylglycinamide (R04144, EC 6.3.4.13). Catalysed by phosphoribosylamine---glycine ligase: purD (ETW24_06795).
3. 5'-Phosphoribosylglycinamide => 5'-Phosphoribosyl-N-formylglycinamide. 10-Formyltetrahydrofolate + 5'-Phosphoribosylglycinamide <=> Tetrahydrofolate + 5'-Phosphoribosyl-N-formylglycinamide (R04325, EC 2.1.2.2). Catalysed by phosphoribosylglycinamide formyltransferase 1: ETW24_11280.
4. 5'-Phosphoribosyl-N-formylglycinamide => 2-(Formamido)-N1-(5'-phosphoribosyl)acetamidine. ATP + 5'-Phosphoribosyl-N-formylglycinamide + L-Glutamine + H2O <=> ADP + Orthophosphate + 2-(Formamido)-N1-(5'-phosphoribosyl)acetamidine + L-Glutamate (R04463, EC 6.3.5.3). Catalysed by phosphoribosylformylglycinamidine synthase subunit PurS: purS (ETW24_11220); phosphoribosylformylglycinamidine synthase subunit PurQ / glutaminase: purQ (ETW24_11215); phosphoribosylformylglycinamidine synthase subunit PurL: purL (ETW24_10200).
5. 2-(Formamido)-N1-(5'-phosphoribosyl)acetamidine => Aminoimidazole ribotide. ATP + 2-(Formamido)-N1-(5'-phosphoribosyl)acetamidine <=> ADP + Orthophosphate + Aminoimidazole ribotide (R04208, EC 6.3.3.1). Catalysed by phosphoribosylformylglycinamidine cyclo-ligase: ETW24_11285.
6. Aminoimidazole ribotide => 5-Carboxyamino-1-(5-phospho-D-ribosyl)imidazole. ATP + Aminoimidazole ribotide + HCO3- <=> ADP + Orthophosphate + 5-Carboxyamino-1-(5-phospho-D-ribosyl)imidazole (R07404, EC 6.3.4.18). Catalysed by 5-(carboxyamino)imidazole ribonucleotide synthase: ETW24_06075.
7. 5-Carboxyamino-1-(5-phospho-D-ribosyl)imidazole <=> 1-(5-Phospho-D-ribosyl)-5-amino-4-imidazolecarboxylate (R07405, EC 5.4.99.18). Catalysed by 5-(carboxyamino)imidazole ribonucleotide mutase: purE (ETW24_06080).
8. 1-(5-Phospho-D-ribosyl)-5-amino-4-imidazolecarboxylate <=> 1-(5'-Phosphoribosyl)-5-amino-4-(N-succinocarboxamide)-imidazole. ATP + 1-(5-Phospho-D-ribosyl)-5-amino-4-imidazolecarboxylate + L-Aspartate <=> ADP + Orthophosphate + 1-(5'-Phosphoribosyl)-5-amino-4-(N-succinocarboxamide)-imidazole (R04591, EC 6.3.2.6). Catalysed by phosphoribosylaminoimidazole-succinocarboxamide synthase: ETW24_11225.
9. 1-(5'-Phosphoribosyl)-5-amino-4-(N-succinocarboxamide)-imidazole <=> 1-(5'-Phosphoribosyl)-5-amino-4-imidazolecarboxamide. 1-(5'-Phosphoribosyl)-5-amino-4-(N-succinocarboxamide)-imidazole <=> Fumarate + 1-(5'-Phosphoribosyl)-5-amino-4-imidazolecarboxamide (R04559, EC 4.3.2.2). Catalysed by adenylosuccinate lyase: ETW24_10745.
10. 1-(5'-Phosphoribosyl)-5-amino-4-imidazolecarboxamide => 1-(5'-Phosphoribosyl)-5-formamido-4-imidazolecarboxamide. 10-Formyltetrahydrofolate + 1-(5'-Phosphoribosyl)-5-amino-4-imidazolecarboxamide <=> Tetrahydrofolate + 1-(5'-Phosphoribosyl)-5-formamido-4-imidazolecarboxamide (R04560, EC 2.1.2.3). Catalysed by phosphoribosylaminoimidazolecarboxamide formyltransferase / IMP cyclohydrolase: purH (ETW24_00045).
11. 1-(5'-Phosphoribosyl)-5-formamido-4-imidazolecarboxamide <=> IMP. IMP + H2O <=> 1-(5'-Phosphoribosyl)-5-formamido-4-imidazolecarboxamide (R01127, EC 3.5.4.10). Catalysed by phosphoribosylaminoimidazolecarboxamide formyltransferase / IMP cyclohydrolase: purH.

Adenine ribonucleotide degradation, AMP => Urate (module M00958, complete in this genome):
1. AMP => IMP. Reaction R00181. No gene is listed for this step.
2. IMP => Inosine. IMP + H2O <=> Inosine + Orthophosphate (R01126, EC 3.1.3.5). Catalysed by 5'/3'-nucleotidase: surE (ETW24_12545); 5'-nucleotidase / UDP-sugar diphosphatase: ETW24_08295.
3. From the substrate of step 1: AMP => Adenosine. AMP + H2O <=> Adenosine + Orthophosphate (R00183, EC 3.1.3.5). Catalysed by 5'/3'-nucleotidase: surE; 5'-nucleotidase / UDP-sugar diphosphatase: ETW24_08295.
4. Adenosine => Inosine. Adenosine + H2O <=> Inosine + Ammonia (R01560, EC 3.5.4.4). Catalysed by purine-nucleoside/S-methyl-5'-thioadenosine phosphorylase / adenosine deaminase: pgeF (ETW24_06165).
5. Inosine <=> Hypoxanthine. Inosine + Orthophosphate <=> Hypoxanthine + alpha-D-Ribose 1-phosphate (R01863, EC 2.4.2.1). Catalysed by purine-nucleoside phosphorylase: deoD (ETW24_04225); purine-nucleoside/S-methyl-5'-thioadenosine phosphorylase / adenosine deaminase: pgeF.
6. Hypoxanthine => Xanthine. Hypoxanthine + NAD+ + H2O <=> Xanthine + NADH + H+ (R01768, EC 1.17.1.4). Catalysed by xanthine dehydrogenase small subunit: xdhA (ETW24_05335), xdhA (ETW24_21955); xanthine dehydrogenase large subunit: xdhB (ETW24_05330), xdhB (ETW24_21960).
7. Xanthine => Urate. Xanthine + NAD+ + H2O <=> Urate + NADH + H+ (R02103, EC 1.17.1.4). Catalysed by xanthine dehydrogenase small subunit: xdhA; xanthine dehydrogenase large subunit: xdhB.

Guanine ribonucleotide biosynthesis, IMP => GDP,GTP (module M00050, complete in this genome):
1. IMP => Xanthosine 5'-phosphate. IMP + NAD+ + H2O <=> Xanthosine 5'-phosphate + NADH + H+ (R01130, EC 1.1.1.205). Catalysed by IMP dehydrogenase: guaB (ETW24_09435).
2. Xanthosine 5'-phosphate => GMP. ATP + Xanthosine 5'-phosphate + Ammonia <=> AMP + Diphosphate + GMP (R01230, EC 6.3.5.2). Catalysed by GMP synthase (glutamine-hydrolysing): guaA (ETW24_09090). Alternatively: ATP + Xanthosine 5'-phosphate + L-Glutamine + H2O <=> AMP + Diphosphate + GMP + L-Glutamate (R01231, EC 6.3.5.2). Catalysed by GMP synthase (glutamine-hydrolysing): guaA.
3. GMP <=> GDP. ATP + GMP <=> ADP + GDP (R00332, EC 2.7.4.8). Catalysed by guanylate kinase: ETW24_09670.
4. GDP <=> GTP. ATP + GDP <=> ADP + GTP (R00330, EC 2.7.4.6). Catalysed by nucleoside-diphosphate kinase: ETW24_11400.

Adenine ribonucleotide biosynthesis, IMP => ADP,ATP (module M00049, complete in this genome):
1. IMP => N6-(1,2-Dicarboxyethyl)-AMP. GTP + IMP + L-Aspartate <=> GDP + Orthophosphate + N6-(1,2-Dicarboxyethyl)-AMP (R01135, EC 6.3.4.4). Catalysed by adenylosuccinate synthase: ETW24_06675.
2. N6-(1,2-Dicarboxyethyl)-AMP => AMP. N6-(1,2-Dicarboxyethyl)-AMP <=> Fumarate + AMP (R01083, EC 4.3.2.2). Catalysed by adenylosuccinate lyase: ETW24_10745.
3. AMP <=> ADP. ATP + AMP <=> 2 ADP (R00127, EC 2.7.4.3). Catalysed by adenylate kinase: ETW24_17305, ETW24_08760.
4. ADP <=> ATP. ATP + NDP <=> ADP + Nucleoside triphosphate (R00331, EC 2.7.4.6). Catalysed by nucleoside-diphosphate kinase: ETW24_11400.

Guanine ribonucleotide degradation, GMP => Urate (module M00959, complete in this genome):
1. GMP => Guanosine. GMP + H2O <=> Guanosine + Orthophosphate (R01227, EC 3.1.3.5). Catalysed by 5'/3'-nucleotidase: surE; 5'-nucleotidase / UDP-sugar diphosphatase: ETW24_08295.
2. Guanosine <=> Guanine. Guanosine + Orthophosphate <=> Guanine + alpha-D-Ribose 1-phosphate (R02147, EC 2.4.2.1). Catalysed by purine-nucleoside phosphorylase: deoD; purine-nucleoside/S-methyl-5'-thioadenosine phosphorylase / adenosine deaminase: pgeF.
3. Guanine => Xanthine. Guanine + H2O <=> Xanthine + Ammonia (R01676, EC 3.5.4.3). Catalysed by guanine deaminase: guaD (ETW24_21355), guaD (ETW24_07175).
4. Xanthine => Urate. Reaction R02103 (xdhA, xdhB), as in step 7 of module M00958.

Deoxyribonucleotide biosynthesis, ADP/GDP/CDP/UDP => dATP/dGTP/dCTP/dUTP (module M00053, partly present):
1. ADP => dADP. dADP + Thioredoxin disulfide + H2O <=> Thioredoxin + ADP (R02017, EC 1.17.4.1). Catalysed by ribonucleoside-diphosphate reductase alpha chain: ETW24_05375, ETW24_10030.
2. dADP <=> dATP. ATP + dADP <=> ADP + dATP (R01137, EC 2.7.4.6). Catalysed by nucleoside-diphosphate kinase: ETW24_11400.
3. New starting compound: GDP => dGDP. dGDP + Thioredoxin disulfide + H2O <=> GDP + Thioredoxin (R02019, EC 1.17.4.1). Catalysed by ribonucleoside-diphosphate reductase alpha chain: ETW24_05375, ETW24_10030.
4. dGDP <=> dGTP. ATP + dGDP <=> ADP + dGTP (R01857, EC 2.7.4.6). Catalysed by nucleoside-diphosphate kinase: ETW24_11400.
5. New starting compound: CDP => dCDP. dCDP + Thioredoxin disulfide + H2O <=> Thioredoxin + CDP (R02024, EC 1.17.4.1). Catalysed by ribonucleoside-diphosphate reductase alpha chain: ETW24_05375, ETW24_10030.
6. dCDP => dCTP. ATP + dCDP <=> ADP + dCTP (R02326, EC 2.7.4.6). Catalysed by nucleoside-diphosphate kinase: ETW24_11400.
7. New starting compound: UDP => dUDP. dUDP + Thioredoxin disulfide + H2O <=> Thioredoxin + UDP (R02018, EC 1.17.4.1). Catalysed by ribonucleoside-diphosphate reductase alpha chain: ETW24_05375, ETW24_10030.
8. dUDP => dUTP. ATP + dUDP <=> ADP + dUTP (R02331, EC 2.7.4.6). Catalysed by nucleoside-diphosphate kinase: ETW24_11400.

Further reactions:
5-Hydroxyisourate => 5-Hydroxy-2-oxo-4-ureido-2,5-dihydro-1H-imidazole-5-carboxylate. 5-Hydroxyisourate + H2O <=> 5-Hydroxy-2-oxo-4-ureido-2,5-dihydro-1H-imidazole-5-carboxylate (R06601, EC 3.5.2.17). Catalysed by 5-hydroxyisourate hydrolase: uraH (ETW24_21930).
(S)-Allantoin <=> Allantoate. (S)-Allantoin + H2O <=> Allantoate (R02425, EC 3.5.2.5). Catalysed by allantoinase: puuE (ETW24_21925).
D-Ribose 5-phosphate => 5-Phospho-alpha-D-ribose 1-diphosphate. ATP + D-Ribose 5-phosphate <=> AMP + 5-Phospho-alpha-D-ribose 1-diphosphate (R01049, EC 2.7.6.1). Catalysed by ribose-phosphate pyrophosphokinase: ETW24_05950.
1-(5'-Phosphoribosyl)-5-amino-4-imidazolecarboxamide <=> 5-Amino-4-imidazolecarboxyamide. 1-(5'-Phosphoribosyl)-5-amino-4-imidazolecarboxamide + Diphosphate <=> 5-Amino-4-imidazolecarboxyamide + 5-Phospho-alpha-D-ribose 1-diphosphate (R04378, EC 2.4.2.7). Catalysed by adenine phosphoribosyltransferase: ETW24_14485.
AMP => Adenine. AMP + H2O <=> Adenine + D-Ribose 5-phosphate (R00182, EC 3.2.2.4). Catalysed by AMP nucleosidase: ETW24_19465.
Adenine => Hypoxanthine. Adenine + H2O <=> Hypoxanthine + Ammonia (R01244, EC 3.5.4.2). Catalysed by adenine deaminase: ade (ETW24_19460).
Hypoxanthine => IMP. IMP + Diphosphate <=> Hypoxanthine + 5-Phospho-alpha-D-ribose 1-diphosphate (R01132, EC 2.4.2.8). Catalysed by hypoxanthine phosphoribosyltransferase: hpt (ETW24_09135).
Adenine <=> Deoxyadenosine. Deoxyadenosine + Orthophosphate <=> Adenine + 2-Deoxy-D-ribose 1-phosphate (R02557, EC 2.4.2.1). Catalysed by purine-nucleoside phosphorylase: deoD.
dAMP <=> dADP. ATP + dAMP <=> ADP + dADP (R01547, EC 2.7.4.3). Catalysed by adenylate kinase: ETW24_17305, ETW24_08760.
dAMP <=> Deoxyadenosine. dAMP + H2O <=> Deoxyadenosine + Orthophosphate (R02088, EC 3.1.3.5, 3.1.3.89). Catalysed by 5'/3'-nucleotidase: surE; 5'-nucleotidase: ETW24_20100; 5'-nucleotidase / UDP-sugar diphosphatase: ETW24_08295.
Deoxyinosine <=> Hypoxanthine. Deoxyinosine + Orthophosphate <=> Hypoxanthine + 2-Deoxy-D-ribose 1-phosphate (R02748, EC 2.4.2.1). Catalysed by purine-nucleoside phosphorylase: deoD.
AMP <=> Adenine. AMP + Diphosphate <=> Adenine + 5-Phospho-alpha-D-ribose 1-diphosphate (R00190, EC 2.4.2.7). Catalysed by adenine phosphoribosyltransferase: ETW24_14485.
Adenosine <=> Adenine. Adenosine + Orthophosphate <=> Adenine + alpha-D-Ribose 1-phosphate (R01561, EC 2.4.2.1). Catalysed by purine-nucleoside phosphorylase: deoD; purine-nucleoside/S-methyl-5'-thioadenosine phosphorylase / adenosine deaminase: pgeF.
Xanthine => Xanthosine 5'-phosphate. Xanthosine 5'-phosphate + Diphosphate <=> Xanthine + 5-Phospho-alpha-D-ribose 1-diphosphate (R02142, EC 2.4.2.22, 2.4.2.8). Catalysed by hypoxanthine phosphoribosyltransferase: hpt; xanthine phosphoribosyltransferase: ETW24_10060.
Xanthosine 5'-phosphate => Xanthosine. Xanthosine 5'-phosphate + H2O <=> Xanthosine + Orthophosphate (R02719, EC 3.1.3.5). Catalysed by 5'/3'-nucleotidase: surE; 5'-nucleotidase / UDP-sugar diphosphatase: ETW24_08295.
Xanthosine <=> Xanthine. Xanthosine + Orthophosphate <=> Xanthine + alpha-D-Ribose 1-phosphate (R02297, EC 2.4.2.1). Catalysed by purine-nucleoside phosphorylase: deoD.
(S)-Ureidoglycine => (S)-Ureidoglycolate. (S)-Ureidoglycine + H2O <=> (S)-Ureidoglycolate + Ammonia (R05554, EC 3.5.3.26). Catalysed by (S)-ureidoglycine aminohydrolase: ETW24_21885.
(S)-Ureidoglycolate <=> Urea + Glyoxylate. (S)-Ureidoglycolate <=> Glyoxylate + Urea (R00776, EC 4.3.2.3). Catalysed by ureidoglycolate lyase: ETW24_21920; ureidoglycolate lyase: ETW24_16235.
ATP => AMP. ATP + H2O <=> AMP + Diphosphate (R00087, EC 3.6.1.9). Catalysed by nucleoside triphosphate diphosphatase: ETW24_11510.
ATP => 3',5'-Cyclic AMP. ATP <=> 3',5'-Cyclic AMP + Diphosphate (R00089, EC 4.6.1.1). Catalysed by adenylate cyclase: ETW24_18880, ETW24_18910, ETW24_06135, ETW24_12020, ETW24_00120, ETW24_00445, ETW24_02810, ETW24_03025, ETW24_09040, ETW24_01160.
3',5'-Cyclic AMP => AMP. 3',5'-Cyclic AMP + H2O <=> AMP (R00191, EC 3.1.4.53). Catalysed by 3',5'-cyclic-AMP phosphodiesterase: ETW24_07650.
Guanine => GMP. GMP + Diphosphate <=> Guanine + 5-Phospho-alpha-D-ribose 1-diphosphate (R01229, EC 2.4.2.22, 2.4.2.8). Catalysed by hypoxanthine phosphoribosyltransferase: hpt; xanthine phosphoribosyltransferase: ETW24_10060.
dGTP => dGMP. dGTP + H2O <=> dGMP + Diphosphate (R01855, EC 3.6.1.-). Catalysed by XTP/dITP diphosphohydrolase: rdgB (ETW24_19920).
dGMP <=> Deoxyguanosine. dGMP + H2O <=> Deoxyguanosine + Orthophosphate (R01968, EC 3.1.3.5, 3.1.3.89). Catalysed by 5'/3'-nucleotidase: surE; 5'-nucleotidase: ETW24_20100; 5'-nucleotidase / UDP-sugar diphosphatase: ETW24_08295.
dGMP <=> dGDP. ATP + dGMP <=> ADP + dGDP (R02090, EC 2.7.4.8). Catalysed by guanylate kinase: ETW24_09670.
N6-Succino-2-amino-2'-deoxyadenylate => dZMP. N6-Succino-2-amino-2'-deoxyadenylate <=> dZMP + Fumarate (R12851, EC 4.3.2.2). Catalysed by adenylosuccinate lyase: ETW24_10745.
dZMP => dZDP. dZMP + ATP <=> dZDP + ADP (R12852, EC 2.7.4.8). Catalysed by guanylate kinase: ETW24_09670.
dZDP => dZTP. dZDP + ATP <=> dZTP + ADP (R12853, EC 2.7.4.6). Catalysed by nucleoside-diphosphate kinase: ETW24_11400.
Deoxyguanosine <=> Guanine. Deoxyguanosine + Orthophosphate <=> Guanine + 2-Deoxy-D-ribose 1-phosphate (R01969, EC 2.4.2.1). Catalysed by purine-nucleoside phosphorylase: deoD.
dGTP => Deoxyguanosine. dGTP + H2O <=> Deoxyguanosine + Triphosphate (R01856, EC 3.1.5.1). Catalysed by dGTPase: dgt (ETW24_00820), ETW24_11720.
GTP => GMP. GTP + H2O <=> GMP + Diphosphate (R00426, EC 3.6.1.9). Catalysed by nucleoside triphosphate diphosphatase: ETW24_11510.
GTP => Guanosine 3'-diphosphate 5'-triphosphate. ATP + GTP <=> AMP + Guanosine 3'-diphosphate 5'-triphosphate (R00429, EC 2.7.6.5). Catalysed by GTP diphosphokinase / guanosine-3',5'-bis(diphosphate) 3'-diphosphatase: ETW24_00740.
Guanosine 3'-diphosphate 5'-triphosphate <=> Guanosine 3',5'-bis(diphosphate). Guanosine 3'-diphosphate 5'-triphosphate + H2O <=> Guanosine 3',5'-bis(diphosphate) + Orthophosphate (R03409, EC 3.6.1.11, 3.6.1.40). Catalysed by exopolyphosphatase / guanosine-5'-triphosphate,3'-diphosphate pyrophosphatase: ETW24_09905, ETW24_07400.
Guanosine 3',5'-bis(diphosphate) <=> GDP. Guanosine 3',5'-bis(diphosphate) + H2O <=> GDP + Diphosphate (R00336, EC 3.1.7.2). Catalysed by GTP diphosphokinase / guanosine-3',5'-bis(diphosphate) 3'-diphosphatase: ETW24_00740.
GTP => 3',5'-Cyclic GMP. GTP <=> 3',5'-Cyclic GMP + Diphosphate (R00434, EC 4.6.1.1). Catalysed by adenylate cyclase: ETW24_18880, ETW24_18910, ETW24_06135, ETW24_12020, ETW24_00120, ETW24_00445, ETW24_02810, ETW24_03025, ETW24_09040, ETW24_01160.
IDP <=> ITP. ATP + IDP <=> ADP + ITP (R00722, EC 2.7.4.6). Catalysed by nucleoside-diphosphate kinase: ETW24_11400.
ITP => IMP. ITP + H2O <=> IMP + Diphosphate (R00720, EC 3.6.1.66). Catalysed by XTP/dITP diphosphohydrolase: rdgB; nucleoside triphosphate diphosphatase: ETW24_11510.
ADP-ribose => D-Ribose 5-phosphate. ADP-ribose + H2O <=> AMP + D-Ribose 5-phosphate (R01054, EC 3.6.1.13, 3.6.1.-). Catalysed by ADP-ribose diphosphatase: ETW24_11075.
alpha-D-Ribose 1-phosphate <=> D-Ribose 5-phosphate (R01057, EC 5.4.2.2, 5.4.2.7). Catalysed by phosphopentomutase: ETW24_08180; phosphomannomutase / phosphoglucomutase: ETW24_06350.
XTP => Xanthosine 5'-phosphate. XTP + H2O <=> Xanthosine 5'-phosphate + Diphosphate (R02720, EC 3.6.1.66). Catalysed by XTP/dITP diphosphohydrolase: rdgB.
dIDP <=> dITP. ATP + dIDP <=> ADP + dITP (R03530, EC 2.7.4.6). Catalysed by nucleoside-diphosphate kinase: ETW24_11400.
dITP => 2'-Deoxyinosine 5'-phosphate. dITP + H2O <=> 2'-Deoxyinosine 5'-phosphate + Diphosphate (R03531, EC 3.6.1.66). Catalysed by XTP/dITP diphosphohydrolase: rdgB.
2',3'-Cyclic AMP => 3'-AMP. 2',3'-Cyclic AMP + H2O <=> 3'-AMP (R03537, EC 3.1.4.16). Catalysed by 2',3'-cyclic-nucleotide 2'-phosphodiesterase / 3'-nucleotidase: ETW24_03375; 2',3'-cyclic-nucleotide 2'-phosphodiesterase: ETW24_07190.
3'-AMP => Adenosine. 3'-AMP + H2O <=> Adenosine + Orthophosphate (R01562, EC 3.1.3.6). Catalysed by 2',3'-cyclic-nucleotide 2'-phosphodiesterase / 3'-nucleotidase: ETW24_03375; 5'/3'-nucleotidase: surE.
2',3'-Cyclic GMP => Guanosine 3'-phosphate. 2',3'-Cyclic GMP + H2O <=> Guanosine 3'-phosphate (R05135, EC 3.1.4.16). Catalysed by 2',3'-cyclic-nucleotide 2'-phosphodiesterase / 3'-nucleotidase: ETW24_03375; 2',3'-cyclic-nucleotide 2'-phosphodiesterase: ETW24_07190.
Guanosine 3'-phosphate => Guanosine. Guanosine 3'-phosphate + H2O <=> Guanosine + Orthophosphate (R02148, EC 3.1.3.6). Catalysed by 2',3'-cyclic-nucleotide 2'-phosphodiesterase / 3'-nucleotidase: ETW24_03375; 5'/3'-nucleotidase: surE.
Sulfate => Adenylyl sulfate. ATP + Sulfate <=> Diphosphate + Adenylyl sulfate (R00529, EC 2.7.7.4). Catalysed by sulfate adenylyltransferase: ETW24_06130.

Modules complete in this genome:
De novo purine biosynthesis, PRPP + glutamine => IMP (M00048)
Adenine ribonucleotide biosynthesis, IMP => ADP,ATP (M00049)
Guanine ribonucleotide biosynthesis, IMP => GDP,GTP (M00050)
PRPP biosynthesis, ribose-5P => PRPP (M00005)
Guanine ribonucleotide degradation, GMP => Urate (M00959)
Adenine ribonucleotide degradation, AMP => Urate (M00958)
